DNA damage response > homologous recombination repair (HR) > BRCC DNA-damage response complex
Avicennia marina, MapMan bin assignment (PLAZA 5.0)

Identifier: 14.3.2
Parent bin: DNA damage response > homologous recombination repair (HR)
Child terms with annotated genes: DNA damage response > homologous recombination repair (HR) > BRCC DNA-damage response complex > component BRCA2 (1); DNA damage response > homologous recombination repair (HR) > BRCC DNA-damage response complex > component BRCC36 (1); DNA damage response > homologous recombination repair (HR) > BRCC DNA-damage response complex > component BRCC45 (1); DNA damage response > homologous recombination repair (HR) > BRCC DNA-damage response complex > component RAD51 (1); DNA damage response > homologous recombination repair (HR) > BRCC DNA-damage response complex > component NBA1 (2)

DNA damage response > homologous recombination repair (HR) > BRCC DNA-damage response complex > component BRCA2 (1):
MSTRG.18977

DNA damage response > homologous recombination repair (HR) > BRCC DNA-damage response complex > component BRCC36 (1):
MSTRG.9436

DNA damage response > homologous recombination repair (HR) > BRCC DNA-damage response complex > component BRCC45 (1):
- MSTRG.1188

DNA damage response > homologous recombination repair (HR) > BRCC DNA-damage response complex > component RAD51 (1):
MSTRG.26502

DNA damage response > homologous recombination repair (HR) > BRCC DNA-damage response complex > component NBA1 (2):
MSTRG.11670 MSTRG.25940
